Propanoate metabolism - Sneathiella marina
KEGG pathway snea00640
Organism: Sneathiella marina (Prokaryotes > Bacteria > Alphaproteobacteria > Sneathiella)
Projected from a reference pathway through KEGG orthologs, so not all of it need apply to this organism.
Class: Metabolism > Carbohydrate metabolism

Propanoyl-CoA metabolism, propanoyl-CoA => succinyl-CoA (module M00741, partly present)
1) Propanoyl-CoA => (S)-Methylmalonyl-CoA. ATP + Propanoyl-CoA + HCO3- <=> ADP + Orthophosphate + (S)-Methylmalonyl-CoA (R01859, EC 6.4.1.3). Catalysed by propionyl-CoA carboxylase beta subunit: NBZ79_13740.
2) (S)-Methylmalonyl-CoA <=> (R)-Methylmalonyl-CoA. (R)-Methylmalonyl-CoA <=> (S)-Methylmalonyl-CoA (R02765, EC 5.1.99.1). Catalysed by methylmalonyl-CoA/ethylmalonyl-CoA epimerase: mce (NBZ79_10545).
3) (R)-Methylmalonyl-CoA <=> Succinyl-CoA (R00833, EC 5.4.99.2). Catalysed by methylmalonyl-CoA mutase: scpA (NBZ79_03790).

Further reactions
* Propanoyl-CoA <=> Propenoyl-CoA. Electron-transferring flavoprotein + Propanoyl-CoA <=> Reduced electron-transferring flavoprotein + Propenoyl-CoA (R04432, EC 1.3.8.1). Catalysed by butyryl-CoA dehydrogenase: NBZ79_13640.
* Propenoyl-CoA <=> 3-Hydroxypropionyl-CoA. 3-Hydroxypropionyl-CoA <=> Propenoyl-CoA + H2O (R03045, EC 4.2.1.17). Catalysed by enoyl-CoA hydratase: NBZ79_19530.
* 3-Oxopropanoate => Acetyl-CoA. 3-Oxopropanoate + CoA + NAD+ <=> Acetyl-CoA + CO2 + NADH + H+ (R00705, EC 1.2.1.18, 1.2.1.27). Catalysed by malonate-semialdehyde dehydrogenase (acetylating) / methylmalonate-semialdehyde dehydrogenase: NBZ79_15325.
* 3-Oxopropanoate => Acetyl-CoA. 3-Oxopropanoate + CoA + NADP+ <=> Acetyl-CoA + CO2 + NADPH + H+ (R00706, EC 1.2.1.18). Catalysed by malonate-semialdehyde dehydrogenase (acetylating) / methylmalonate-semialdehyde dehydrogenase: NBZ79_15325.
* (Z)-But-2-ene-1,2,3-tricarboxylate <=> (2S,3R)-3-Hydroxybutane-1,2,3-tricarboxylate. (2S,3R)-3-Hydroxybutane-1,2,3-tricarboxylate <=> (Z)-But-2-ene-1,2,3-tricarboxylate + H2O (R04425, EC 4.2.1.99). Catalysed by aconitate hydratase A / 2-methylisocitrate dehydratase: acnA (NBZ79_01395).
* Propanoyl-CoA <=> Propionyladenylate. Propionyladenylate + CoA <=> AMP + Propanoyl-CoA (R00926, EC 6.2.1.1, 6.2.1.17). Catalysed by acetyl-CoA synthetase: acs (NBZ79_04555), NBZ79_06360; propionyl-CoA synthetase: NBZ79_05330.
* Propionyladenylate <=> Propanoate. ATP + Propanoate <=> Diphosphate + Propionyladenylate (R01354, EC 6.2.1.1, 6.2.1.17). Catalysed by acetyl-CoA synthetase: acs, NBZ79_06360; propionyl-CoA synthetase: NBZ79_05330.
* Propanoate <=> Propanoyl-CoA. ATP + Propanoate + CoA <=> ADP + Orthophosphate + Propanoyl-CoA (R00920, EC 6.2.1.13). Catalysed by acetate---CoA ligase (ADP-forming): NBZ79_16330.
* Propanoyl phosphate <=> Propanoyl-CoA. Propanoyl-CoA + Orthophosphate <=> Propanoyl phosphate + CoA (R00921, EC 2.3.1.8). Catalysed by phosphate acetyltransferase: pta (NBZ79_17470).
* Enzyme N6-(dihydrolipoyl)lysine => Enzyme N6-(lipoyl)lysine. Enzyme N6-(dihydrolipoyl)lysine + NAD+ <=> Enzyme N6-(lipoyl)lysine + NADH + H+ (R07618, EC 1.8.1.4). Catalysed by dihydrolipoyl dehydrogenase: lpdA (NBZ79_01630), lpdA (NBZ79_10330).
* Propenoyl-CoA => Propanoyl-CoA. Propanoyl-CoA + NADP+ <=> Propenoyl-CoA + NADPH + H+ (R00919, EC 1.3.1.-). Catalysed by acrylyl-CoA reductase (NADPH): NBZ79_15360.
* beta-Alanine <=> 3-Oxopropanoate. beta-Alanine + 2-Oxoglutarate <=> 3-Oxopropanoate + L-Glutamate (R00908, EC 2.6.1.19). Catalysed by 4-aminobutyrate aminotransferase: NBZ79_01225, NBZ79_17760.
* Acetyl-CoA => Malonyl-CoA. ATP + Acetyl-CoA + HCO3- <=> ADP + Orthophosphate + Malonyl-CoA (R00742, EC 6.4.1.2). Catalysed by acetyl-CoA carboxylase, biotin carboxylase subunit: NBZ79_01210, accC (NBZ79_09805); acetyl-CoA carboxylase carboxyl transferase subunit alpha: NBZ79_03905; acetyl-CoA carboxylase carboxyl transferase subunit beta: accD (NBZ79_00435); acetyl-CoA carboxylase biotin carboxyl carrier protein: NBZ79_01205, accB (NBZ79_09810), NBZ79_15855.
* Malonyl-CoA => Acetyl-CoA. Malonyl-CoA <=> Acetyl-CoA + CO2 (R00233, EC 4.1.1.9). Catalysed by malonyl-CoA decarboxylase: NBZ79_08915.
* (S)-Methylmalonate semialdehyde => Propanoyl-CoA. (S)-Methylmalonate semialdehyde + CoA + NAD+ <=> Propanoyl-CoA + CO2 + NADH + H+ (R00935, EC 1.2.1.27). Catalysed by malonate-semialdehyde dehydrogenase (acetylating) / methylmalonate-semialdehyde dehydrogenase: NBZ79_15325.
* Succinate <=> Succinyl-CoA. ATP + Succinate + CoA <=> ADP + Orthophosphate + Succinyl-CoA (R00405, EC 6.2.1.5). Catalysed by succinyl-CoA synthetase alpha subunit: sucD (NBZ79_01615); succinyl-CoA synthetase beta subunit: sucC (NBZ79_01610).
